One subsystem of EMBL GEMs Nocardioides lianchengensis CGMCC 4 6858, a genome-scale metabolic model of Nocardioides lianchengensis CGMCC 4 6858: 86 reactions and 59 genes.
The model file names no subsystems; reactions are grouped by the subsystem or pathway that their identifiers have in BiGG, VMH, KEGG or MetaCyc, so a group may be only a fragment of its pathway.

reaction | equation | compartment | EC | gene rule | PMID
Adenosine deaminase | Adenosine + H+ + H2O => Inosine + Ammonium | cytosol | 3.5.4.4 | WP_090850091.1 or WP_090857724.1 | -
Purine-nucleoside phosphorylase (Inosine) | Inosine + Phosphate <=> Hypoxanthine + Alpha-D-Ribose 1-phosphate | cytosol | 2.4.2.15 | WP_090850129.1 or WP_090850883.1 | -
Hypoxanthine dehydrogenase | H2O + Hypoxanthine + NAD+ => H+ + NADH + Xanthine | cytosol | 1.17.1.4 | WP_090849574.1 or WP_090857992.1 | -
Purine-nucleoside phosphorylase (Xanthosine) | Phosphate + Xanthosine <=> Alpha-D-Ribose 1-phosphate + Xanthine | cytosol | 2.4.2.1 | WP_090850129.1 or WP_090850883.1 | -
Purine-nucleoside phosphorylase (Adenosine) | Adenosine + Phosphate <=> Adenine + Alpha-D-Ribose 1-phosphate | cytosol | 2.4.2.1 | WP_090850129.1 or WP_090850883.1 | -
Adenine deaminase | Adenine + H+ + H2O => Hypoxanthine + Ammonium | cytosol | 3.5.4.2 | WP_090852638.1 | -
Hypoxanthine phosphoribosyltransferase (Hypoxanthine) | Hypoxanthine + 5-Phospho-alpha-D-ribose 1-diphosphate => IMP + Diphosphate | cytosol | 2.4.2.8 | WP_090853634.1 or WP_090860117.1 | -
Purine-nucleoside phosphorylase (Deoxyinosine) | Deoxyinosine + Phosphate <=> 2-Deoxy-D-ribose 1-phosphate + Hypoxanthine | cytosol | 2.4.2.4 | WP_090850129.1 or WP_090850883.1 | -
Deoxyuridine phosphorylase | Deoxyuridine + Phosphate <=> 2-Deoxy-D-ribose 1-phosphate + Uracil | cytosol | 2.4.2.4 | WP_090850883.1 | -
Purine-nucleoside phosphorylase (Deoxyadenosine) | Deoxyadenosine + Phosphate <=> 2-Deoxy-D-ribose 1-phosphate + Adenine | cytosol | 2.4.2.1 | WP_090850129.1 or WP_090850883.1 | -
Purine-nucleoside phosphorylase (Deoxyguanosine) | Deoxyguanosine + Phosphate <=> 2-Deoxy-D-ribose 1-phosphate + Guanine | cytosol | 2.4.2.4 | WP_090850129.1 or WP_090850883.1 | -
Thymidine phosphorylase | Phosphate + Thymidine <=> 2-Deoxy-D-ribose 1-phosphate + Thymine | cytosol | 2.4.2.4 | WP_090850085.1 | -
Guanine deaminase | Guanine + H+ + H2O => Ammonium + Xanthine | cytosol | 3.5.4.3 | WP_090857994.1 | -
Xanthine dehydrogenase | H2O + NAD+ + Xanthine => H+ + NADH + Urate | cytosol | 1.17.1.4 | WP_090849574.1 or WP_090857992.1 or WP_090859556.1 | -
Xanthine phosphoribosyltransferase | 5-Phospho-alpha-D-ribose 1-diphosphate + Xanthine => Diphosphate + Xanthosine 5'-phosphate | cytosol | 2.4.2.8 | WP_090860117.1 | -
Guanine phosphoribosyltransferase | Guanine + 5-Phospho-alpha-D-ribose 1-diphosphate => GMP + Diphosphate | cytosol | 2.4.2.8 | WP_090860040.1 or WP_090860117.1 | -
Guanylate kinase (GMP:ATP) | ATP + GMP <=> ADP + GDP | cytosol | 2.7.4.8 | WP_090855410.1 | -
Purine-nucleoside phosphorylase (Guanosine) | Guanosine + Phosphate <=> Guanine + Alpha-D-Ribose 1-phosphate | cytosol | 2.4.2.15 | WP_090850129.1 or WP_090850883.1 | -
Pyrimidine-nucleoside phosphorylase (uracil) | Phosphate + Uridine <=> Alpha-D-Ribose 1-phosphate + Uracil | cytosol | 2.4.2.3 | - | -
Uracil phosphoribosyltransferase | 5-Phospho-alpha-D-ribose 1-diphosphate + Uracil => Diphosphate + UMP | cytosol | 2.4.2.9 | WP_090855359.1 or WP_090860386.1 | -
5'-nucleotidase (UMP) | H2O + UMP => Phosphate + Uridine | cytosol | 3.1.3.5 | - | -
Uridine kinase  ATPUridine | ATP + Uridine => ADP + H+ + UMP | cytosol | 2.7.1.48 | WP_090860286.1 | -
UMP kinase | ATP + UMP <=> ADP + UDP | cytosol | 2.7.4.4 | WP_090853415.1 or WP_090860790.1 | -
Uridine kinase (GTP:Uridine) | GTP + Uridine => GDP + H+ + UMP | cytosol | 2.7.1.48 | WP_090860286.1 | -
Adenine phosphoribosyltransferase | Adenine + 5-Phospho-alpha-D-ribose 1-diphosphate => AMP + Diphosphate | cytosol | 2.4.2.8 | WP_090860040.1 | -
Adenylate kinase | AMP + ATP <=> 2 ADP | cytosol | 2.7.4.3 | WP_090849760.1 | -
Adentylate kinase (GTP) | AMP + GTP <=> ADP + GDP | cytosol | 2.7.4.4 | WP_090849760.1 | -
Adenylate cyclase | ATP => CAMP + Diphosphate | cytosol | 4.6.1.1 | WP_090850225.1 or WP_090860503.1 | -
3',5'-cyclic-nucleotide phosphodiesterase | CAMP + H2O => AMP + H+ | cytosol | 3.1.4.53 | WP_090857137.1 | -
Adenosine kinase | Adenosine + ATP => ADP + AMP + H+ | cytosol | 2.7.1.74 | WP_090849760.1 or WP_090853393.1 | -
ADPribose diphosphatase | ADPribose + H2O => AMP + 2 H+ + Alpha-D-Ribose 5-phosphate | cytosol | 3.6.1.13 | WP_090850400.1 or WP_090852937.1 or WP_090858419.1 or WP_090859995.1 | -
ATP amine hydrolysis (spontaneous) | ATP + H+ + H2O => ITP + Ammonium | cytosol | 3.5.4.18 | none (spontaneous) | -
Adentylate kinase (ITP) | AMP + ITP <=> ADP + IDP | cytosol | - | WP_090849760.1 | -
Nucleoside-triphosphatase (ITP) | H2O + ITP => H+ + IDP + Phosphate | cytosol | 3.6.1.5 | WP_090860940.1 | -
Nucleoside triphosphate pyrophosphorylase (itp) | H2O + ITP => H+ + IMP + Diphosphate | cytosol | 3.6.1.8 | WP_090850849.1 | -
Cytosine deaminase | Cytosine + H+ + H2O => Ammonium + Uracil | cytosol | 3.5.4.1 | WP_090860497.1 | -
Cytidylate kinase (CMP) | ATP + CMP <=> ADP + CDP | cytosol | 2.7.4.25 | WP_090860790.1 | -
Nucleoside-diphosphate kinase (ATP:CDP) | ATP + CDP <=> ADP + CTP | cytosol | 2.7.4.6 | WP_090853278.1 | -
Nucleoside-triphosphatase (CTP) | CTP + H2O => CDP + H+ + Phosphate | cytosol | 3.6.1.5 | WP_090860940.1 | -
Ribonucleoside-diphosphate reductase (CDP) | CDP + Reduced thioredoxin => DCDP + H2O + Oxidized thioredoxin | cytosol | 1.17.4.1 | WP_090851294.1 or WP_090858186.1 or WP_090860305.1 | -
Cytidylate kinase (dCMP) | ATP + DCMP <=> ADP + DCDP | cytosol | 2.7.4.25 | WP_090860790.1 | -
Nucleoside-diphosphate kinase (ATP:dCDP) | ATP + DCDP <=> ADP + DCTP | cytosol | 2.7.4.6 | WP_090853278.1 | -
DCTP deaminase | DCTP + H+ + H2O => DUTP + Ammonium | cytosol | 3.5.4.13 | WP_090860578.1 | -
DUTP diphosphatase | DUTP + H2O => DUMP + H+ + Diphosphate | cytosol | 3.6.1.23 | WP_090854970.1 or WP_090857281.1 | -
Thymidylate synthase | DUMP + 5,10-Methylenetetrahydrofolate => 7,8-Dihydrofolate + DTMP | cytosol | 2.1.1.45 | WP_090857131.1 or WP_090860161.1 | -
DTMP kinase | ATP + DTMP <=> ADP + DTDP | cytosol | 2.7.4.9 | WP_090853940.1 | -
Nucleoside-diphosphate kinase (ATP:dTDP) | ATP + DTDP <=> ADP + DTTP | cytosol | 2.7.4.6 | WP_090853278.1 | -
Nucleoside triphosphate pyrophosphorylase (dttp) | DTTP + H2O => DTMP + H+ + Diphosphate | cytosol | 3.6.1.19 | WP_090857281.1 or WP_090859139.1 | -
Uridylate kinase (dUMP) | ATP + DUMP <=> ADP + DUDP | cytosol | 2.7.4.9 | WP_090853940.1 | -
Nucleoside-diphosphate kinase (ATP:dUDP) | ATP + DUDP <=> ADP + DUTP | cytosol | 2.7.4.6 | WP_090853278.1 | -
Nucleoside triphosphate pyrophosphorylase (dctp) | DCTP + H2O => DCMP + H+ + Diphosphate | cytosol | 3.6.1.65 | WP_090857281.1 or WP_090859139.1 or WP_090859753.1 or WP_090860196.1 | -
Nucleoside triphosphate pyrophosphorylase (ctp) | CTP + H2O => CMP + H+ + Diphosphate | cytosol | 3.6.1.8 | WP_090857281.1 or WP_090859139.1 or WP_090859753.1 or WP_090860196.1 | -
Ribonucleoside-triphosphate reductase (CTP) (flavodoxin) | CTP + Flavodoxin (reduced) - obsolete => DCTP + H2O + Flavodoxin (oxidized) - obsolete | cytosol | - | - | -
Deoxyadenosine deaminase | Deoxyadenosine + H+ + H2O => Deoxyinosine + Ammonium | cytosol | 3.5.4.4 | WP_090857724.1 | -
Diguanylate cyclase | 2 GTP => 2 Diphosphate + Cyclic diguanosine monophosphate | cytosol | - | WP_090850296.1 or WP_090850869.1 or WP_090852249.1 or WP_090858974.1 or WP_090859105.1 or WP_090859835.1 or WP_090860376.1 or WP_090860377.1 | -
Deoxyuridine kinase (ATP:Deoxyuridine) | ATP + Deoxyuridine => ADP + DUMP + H+ | cytosol | 2.7.1.21 | WP_090854917.1 | -
GTP diphosphohydrolase | GTP + 2 H2O => GMP + 2 H+ + 2 Phosphate | cytosol | 3.6.1.5 | WP_090860039.1 | -
GTP amine hydrolysis (spontaneous) | GTP + H+ + H2O => Ammonium + XTP | cytosol | - | none (spontaneous) | -
Nucleoside triphosphate pyrophosphorylase (xtp) | H2O + XTP => H+ + Diphosphate + Xanthosine 5'-phosphate | cytosol | 3.6.1.66 | WP_090850849.1 | -
Guanylate cyclase | GTP => 3',5'-Cyclic GMP + Diphosphate | cytosol | 4.6.1.2 | - | -
3',5'-cyclic-nucleotide phosphodiesterase | 3',5'-Cyclic GMP + H2O => GMP + H+ | cytosol | 3.1.4.35 | WP_090857137.1 | -
Linear diguanylate phosphodiesterase | H2O + 5-Phosphoguanylyl(3->5)guanosine => 2 GMP + H+ | cytosol | - | - | -
Nucleoside-diphosphate kinase (ATP:GDP) | ATP + GDP <=> ADP + GTP | cytosol | 2.7.4.6 | WP_090853278.1 | -
Nucleoside-diphosphate kinase (ATP:UDP) | ATP + UDP <=> ADP + UTP | cytosol | 2.7.4.6 | WP_090853278.1 | -
Nucleoside triphosphate pyrophosphorylase (utp) | H2O + UTP => H+ + Diphosphate + UMP | cytosol | 3.6.1.8 | WP_090859139.1 | -
Nicotinate-nucleotide adenylyltransferase | ATP + H+ + Nicotinate D-ribonucleotide <=> Deamino-NAD+ + Diphosphate | cytosol | 2.7.7.18 | WP_090859636.1 or WP_090859995.1 | -
5'-nucleotidase (UMP) | H2O + UMP => Phosphate + Uridine | periplasm | 3.1.3.5 | WP_090860139.1 | -
5'-nucleotidase (CMP) | CMP + H2O => Cytidine + Phosphate | cytosol | 3.1.3.91 | - | -
Cytidine deaminase | Cytidine + H+ + H2O => Ammonium + Uridine | cytosol | 3.5.4.5 | WP_090850083.1 | -
ATP:cytidine 5'-phosphotransferase | ATP + Cytidine => ADP + CMP + H+ | cytosol | 2.7.1.48 | WP_090860286.1 | -
Cytidine kinase (GTP) | Cytidine + GTP => CMP + GDP + H+ | cytosol | 2.7.1.48 | WP_090860286.1 | -
Nucleoside-triphosphatase (GTP) | GTP + H2O => GDP + H+ + Phosphate | cytosol | 3.6.5.6 | WP_090860940.1 | -
Nucleoside triphosphate pyrophosphorylase (gtp) | GTP + H2O => GMP + H+ + Diphosphate | cytosol | 3.6.1.8 | WP_090859139.1 or WP_090859753.1 | -
Nucleoside triphosphate pyrophosphorylase (atp) | ATP + H2O => AMP + H+ + Diphosphate | cytosol | 3.6.1.8 | WP_090859139.1 | -
Nucleoside triphosphate tripolyhydrolase | GTP + H2O => Guanosine + Inorganic triphosphate | cytosol | - | WP_090859213.1 | -
Ribonucleoside-diphosphate reductase (ADP) | ADP + Reduced thioredoxin => DADP + H2O + Oxidized thioredoxin | cytosol | 1.17.4.1 | WP_090851294.1 or WP_090858186.1 or WP_090860305.1 | -
Deoxyadenylate kinase | ATP + DAMP <=> ADP + DADP | cytosol | 2.7.4.3 | WP_090849760.1 or WP_090851502.1 | -
Nucleoside-diphosphate kinase (ATP:dADP) | ATP + DADP <=> ADP + DATP | cytosol | 2.7.4.6 | WP_090853278.1 | -
Nucleoside triphosphate pyrophosphorylase (datp) | DATP + H2O => DAMP + H+ + Diphosphate | cytosol | 3.6.1.19 | WP_090859139.1 | -
Ribonucleoside-diphosphate reductase (GDP) | GDP + Reduced thioredoxin => DGDP + H2O + Oxidized thioredoxin | cytosol | 1.17.4.1 | WP_090851294.1 or WP_090858186.1 or WP_090860305.1 | -
Deoxyguanylate kinase (dGMP:ATP) | ATP + DGMP <=> ADP + DGDP | cytosol | 2.7.4.8 | WP_090855410.1 | -
Nucleoside-diphosphate kinase (ATP:dGDP) | ATP + DGDP <=> ADP + DGTP | cytosol | 2.7.4.6 | WP_090853278.1 | -
Nucleoside triphosphate pyrophosphorylase (dgtp) | DGTP + H2O => DGMP + H+ + Diphosphate | cytosol | 3.6.1.19 | WP_090859139.1 or WP_090859753.1 | -
Nucleoside triphosphate tripolyhydrolase | DGTP + H2O => Deoxyguanosine + Inorganic triphosphate | cytosol | 3.1.5.1 | WP_090859213.1 | -
Ribonucleoside-diphosphate reductase (UDP) | Reduced thioredoxin + UDP => DUDP + H2O + Oxidized thioredoxin | cytosol | 1.17.4.1 | WP_090851294.1 or WP_090858186.1 or WP_090860305.1 | -
Thymidine kinase (ATP:thymidine) | ATP + Thymidine => ADP + DTMP + H+ | cytosol | 2.7.1.21 | WP_090854917.1 | -

Subsystem: Nucleotide Salvage Pathway